Clusters of the STRING functional association network
Organism: Ornithorhynchus anatinus

Tight junction, and Digestion of dietary lipid: F6YH15_ORNAN, F6YGY3_ORNAN, F6QY01_ORNAN, K7EAC2_ORNAN, K7ECF6_ORNAN
Mixed, incl. Protein tyrosine kinase collagen receptor activity, and Uncharacterised protein family UPF0560: TM4SF1, BRINP2, F7E6C9_ORNAN, TYRO3, MYO10, DDR2, CRTAC1, F7DHC6_ORNAN, ISLR2, F6Y8A9_ORNAN, K7E811_ORNAN, FAM171A2, DDR1, K7EFJ1_ORNAN, K7EFZ4_ORNAN
Uncharacterised protein family UPF0560, and BMP/retinoic acid-inducible neural-specific protein: BRINP2, F7E6C9_ORNAN, DDR2, ISLR2, FAM171A2
Mixed, incl. Protein tyrosine kinase collagen receptor activity, and WIF domain: TM4SF1, TYRO3, MYO10, F7DHC6_ORNAN, F6Y8A9_ORNAN, DDR1, K7EFJ1_ORNAN
Mixed, incl. phosphatidylinositol-3-phosphatase activity, and Sperm connecting piece: F6Z7M4_ORNAN, F6ZFZ6_ORNAN, F7A1A0_ORNAN, SPAG6, CFAP69, F7C4C1_ORNAN, F6QSL0_ORNAN, F6QSJ8_ORNAN, F6QSI9_ORNAN, CFAP47, F6QPX1_ORNAN, MTMR10, LRGUK, CCDC180, F6Z468_ORNAN, F6ZSR5_ORNAN, F6VFB7_ORNAN, MYCBP, K7E792_ORNAN, K7E7H9_ORNAN, K7E7X1_ORNAN, CAPN7, K7E9G9_ORNAN, K7EA91_ORNAN, K7EAQ4_ORNAN, CFAP74, TMEM56, LRRC72, K7EGW3_ORNAN, K7EH93_ORNAN, K7EHS2_ORNAN
Mixed, incl. Sperm connecting piece, and Positive regulation of fertilization: F6Z7M4_ORNAN, F6ZFZ6_ORNAN, SPAG6, CFAP69, F6QSL0_ORNAN, F6QSJ8_ORNAN, F6QSI9_ORNAN, CFAP47, LRGUK, F6Z468_ORNAN, F6ZSR5_ORNAN, F6VFB7_ORNAN, MYCBP, K7E7H9_ORNAN, K7E7X1_ORNAN, K7E9G9_ORNAN, K7EA91_ORNAN, K7EAQ4_ORNAN, CFAP74, TMEM56, LRRC72, K7EH93_ORNAN
Mixed, incl. Positive regulation of fertilization, and Myotubularin-like phosphatase domain: F6Z7M4_ORNAN, F6ZFZ6_ORNAN, SPAG6, CFAP69, LRGUK, F6Z468_ORNAN, F6ZSR5_ORNAN, F6VFB7_ORNAN, MYCBP, K7E7H9_ORNAN, K7E7X1_ORNAN, K7E9G9_ORNAN, K7EAQ4_ORNAN, CFAP74, TMEM56, LRRC72, K7EH93_ORNAN
Mixed, incl. Positive regulation of fertilization, and Leucine-rich repeat: F6ZFZ6_ORNAN, SPAG6, CFAP69, LRGUK, F6Z468_ORNAN, F6VFB7_ORNAN, MYCBP, K7E7H9_ORNAN, K7E7X1_ORNAN, K7E9G9_ORNAN, CFAP74, LRRC72
Positive regulation of fertilization, and Leucine-rich repeat: CFAP69, LRGUK, MYCBP, K7E9G9_ORNAN, LRRC72
Sperm connecting piece: F6QSL0_ORNAN, F6QSJ8_ORNAN, F6QSI9_ORNAN, CFAP47, K7EA91_ORNAN
Mixed, incl. Ribosome-associated ubiquitin-dependent protein catabolic process, and Sec63 domain: ECD, F7EBB6_ORNAN, ASCC3, ASCC1, TRIP4, CD2BP2, EAPP, F7EYE0_ORNAN, AAR2, NEMF-2, ASCC2, HFM1
Receptor for retinol uptake STRA6-like, and phosphatidylinositol-3-phosphatase activity: F7A1A0_ORNAN, F6QPX1_ORNAN, CCDC180, K7E792_ORNAN, K7EHS2_ORNAN
Activating signal cointegrator 1 complex, and Sec63 domain: F7EBB6_ORNAN, ASCC3, ASCC1, TRIP4, F7EYE0_ORNAN, ASCC2, HFM1
Calcium-dependent cysteine-type endopeptidase activity, and Positive regulation of protein monoubiquitination: CAST, CAPN8, CAPN2, SRI, F7BAV6_ORNAN, CAPNS1, LNX1, MUSTN1, KCNH7, GCA, CAPN13, CAPN14, CAPN5, PDCD6, F7FGE5_ORNAN, CAPN10, PEF1, CAPN9, F6XC13_ORNAN, F7CCA1_ORNAN, F7BN90_ORNAN, F6RWX8_ORNAN, F7AJB7_ORNAN, CAPN1, K7EC16_ORNAN, K7EGF7_ORNAN, ARHGAP4, K7EH60_ORNAN, CAPN12
Mixed, incl. Calpain-like thiol protease family., and Positive regulation of protein monoubiquitination: CAST, CAPN8, SRI, F7BAV6_ORNAN, CAPNS1, KCNH7, GCA, CAPN14, CAPN5, PDCD6, F7FGE5_ORNAN, CAPN10, PEF1, CAPN9, F6XC13_ORNAN, F7CCA1_ORNAN, F7AJB7_ORNAN, K7EC16_ORNAN, K7EGF7_ORNAN, K7EH60_ORNAN, CAPN12
Calpain-like thiol protease family., and Positive regulation of protein monoubiquitination: CAST, CAPN8, SRI, F7BAV6_ORNAN, CAPNS1, CAPN14, CAPN5, PDCD6, PEF1, CAPN9, F6XC13_ORNAN, F7CCA1_ORNAN, F7AJB7_ORNAN, K7EC16_ORNAN, K7EGF7_ORNAN, CAPN12
Calpain-like thiol protease family.: CAST, CAPN8, F7BAV6_ORNAN, CAPNS1, CAPN14, CAPN5, CAPN9, K7EC16_ORNAN, K7EGF7_ORNAN, CAPN12
Calpain subdomain III, and Zymogen inhibition: CAST, CAPN8, CAPNS1, CAPN14, CAPN9
Positive regulation of protein monoubiquitination, and SOUL heme-binding protein: SRI, PDCD6, PEF1, F6XC13_ORNAN, F7CCA1_ORNAN, F7AJB7_ORNAN
Oxygen binding, and Ribose phosphate diphosphokinase complex: F7EWC8_ORNAN, FOXRED2, F6Y7U2_ORNAN, NGB, HMGXB4, TOM1, RASD2, MB, PRPSAP2, RHBDF2, CYGB, METTL23, F7DXM9_ORNAN, PRPSAP1, LECT2, F7CAF1_ORNAN, F7CA68_ORNAN, ADGB, K7EF15_ORNAN, K7EFW6_ORNAN, K7EG63_ORNAN
Mixed, incl. Ribose phosphate diphosphokinase complex, and Target of Myb protein 1: FOXRED2, F6Y7U2_ORNAN, HMGXB4, TOM1, RASD2, PRPSAP2, RHBDF2, METTL23, F7DXM9_ORNAN, PRPSAP1, LECT2, K7EG63_ORNAN
Ribose phosphate diphosphokinase complex, and Rhomboid serine protease: F6Y7U2_ORNAN, PRPSAP2, RHBDF2, METTL23, PRPSAP1, K7EG63_ORNAN
Oxygen binding: NGB, MB, CYGB, F7CAF1_ORNAN, F7CA68_ORNAN, ADGB, K7EF15_ORNAN, K7EFW6_ORNAN
Mostly uncharacterized, incl. BCL-6 corepressor-like, and EMI domain: BCL6, RADIL, F6WEE9_ORNAN, MMRN2, F6VN90_ORNAN, F6XYY4_ORNAN, F7G9Q5_ORNAN, ADGRF5, SLC25A12, EGFL8, MMD, F7DPN0_ORNAN, BCOR, BCORL1, F7DIA5_ORNAN, ADGRL4, CASKIN2, K7E6H6_ORNAN, RADIL-2, K7E9V9_ORNAN, K7EGC0_ORNAN, EGFL7, K7EHL1_ORNAN, K7EI03_ORNAN
Mixed, incl. BCL-6 corepressor-like, and Type 2 immune response: BCL6, RADIL, F6WEE9_ORNAN, F6VN90_ORNAN, EGFL8, MMD, F7DPN0_ORNAN, BCOR, BCORL1, CASKIN2, K7E6H6_ORNAN, RADIL-2
Mixed, incl. BCL-6 corepressor-like, and Negative regulation of mast cell cytokine production: BCL6, F6VN90_ORNAN, F7DPN0_ORNAN, BCOR, BCORL1, RADIL-2
Cytosolic small ribosomal subunit, and Coproporphyrinogen oxidase activity: RPS3A, RPS16, RPS4X, RPS6, RPS21, RPL36AL, UBA52, RPL24, RPS13, RPL26L1, ARL6IP1, RPS19, RPS27L, RPS15, RPL18, RPS25, RSAD1
Mixed, incl. Peptidyl-tyrosine dephosphorylation involved in inactivation of protein kinase activity, and GAIN domain, N-terminal: MMRN2, F6XYY4_ORNAN, F7G9Q5_ORNAN, ADGRF5, SLC25A12, F7DIA5_ORNAN, ADGRL4, K7E9V9_ORNAN, K7EGC0_ORNAN, EGFL7, K7EHL1_ORNAN, K7EI03_ORNAN
Mixed, incl. Harmonin-binding protein USHBP1-like, and GPCR family 2, Ig-hepta-like receptor: MMRN2, F7G9Q5_ORNAN, ADGRF5, ADGRL4, K7E9V9_ORNAN, K7EGC0_ORNAN, K7EHL1_ORNAN
Mixed, incl. Cathepsin propeptide inhibitor domain (I29), and Asthma: LOC100093369, F6PVY6_ORNAN, LOC100093403, F6YFN2_ORNAN, CXorf56, F7AQT3_ORNAN, CD74, LAMP2, CTSD, F6TB98_ORNAN, C5H15orf40, CTSK, CTSS, F7DVY8_ORNAN, F7DKQ8_ORNAN, LGMN, F6X5I7_ORNAN, F7BW04_ORNAN, F6VLA7_ORNAN, F6VL98_ORNAN, F6PT64_ORNAN, CTSC, LOC100076077, F7F1H7_ORNAN, F7ERY0_ORNAN, IFITM10, CTSL, KLHDC10, F6ZBT8_ORNAN, NAPSA, F7D8W3_ORNAN, CTSB, FBXO42, LAMP1, HLA-DRA, F7EUW5_ORNAN, F7EIJ7_ORNAN, F7EB27_ORNAN, F6SXK4_ORNAN, F6YQG5_ORNAN, F6YQ06_ORNAN, F6YM60_ORNAN, CTSH, K7E722_ORNAN, CTSZ, K7E8J1_ORNAN, K7E8Q0_ORNAN, CTSF, TMEM123, GRN, CST6
Mixed, incl. Cathepsin propeptide inhibitor domain (I29), and Papain family cysteine protease: LOC100093369, LOC100093403, F6YFN2_ORNAN, CXorf56, F7AQT3_ORNAN, LAMP2, CTSD, C5H15orf40, CTSK, CTSS, F7DVY8_ORNAN, F7DKQ8_ORNAN, LGMN, F6X5I7_ORNAN, F7BW04_ORNAN, F6VLA7_ORNAN, F6VL98_ORNAN, F6PT64_ORNAN, CTSC, F7ERY0_ORNAN, IFITM10, CTSL, KLHDC10, NAPSA, CTSB, FBXO42, LAMP1, F7EUW5_ORNAN, F7EIJ7_ORNAN, F6YQG5_ORNAN, F6YQ06_ORNAN, F6YM60_ORNAN, CTSH, K7E722_ORNAN, CTSZ, K7E8J1_ORNAN, K7E8Q0_ORNAN, CTSF, TMEM123, GRN, CST6
Mixed, incl. Cathepsin propeptide inhibitor domain (I29), and Papain family cysteine protease: LOC100093369, LOC100093403, F7AQT3_ORNAN, LAMP2, CTSD, CTSK, CTSS, F7DKQ8_ORNAN, LGMN, F6X5I7_ORNAN, F7BW04_ORNAN, F6VLA7_ORNAN, F6VL98_ORNAN, F6PT64_ORNAN, CTSC, F7ERY0_ORNAN, IFITM10, CTSL, NAPSA, CTSB, LAMP1, F7EUW5_ORNAN, F7EIJ7_ORNAN, F6YQG5_ORNAN, F6YQ06_ORNAN, F6YM60_ORNAN, CTSH, CTSZ, K7E8Q0_ORNAN, CTSF, CST6
Mixed, incl. Cathepsin propeptide inhibitor domain (I29), and Papain family cysteine protease: LOC100093369, LOC100093403, LAMP2, CTSD, CTSS, F7DKQ8_ORNAN, F7BW04_ORNAN, F6VLA7_ORNAN, CTSC, F7ERY0_ORNAN, IFITM10, NAPSA, CTSB, LAMP1, F7EUW5_ORNAN, F6YQG5_ORNAN, CTSH, CTSZ, K7E8Q0_ORNAN, CTSF
Mixed, incl. Papain family cysteine protease, and Lysosome-associated membrane glycoprotein: LOC100093403, LAMP2, CTSD, CTSS, F7ERY0_ORNAN, IFITM10, CTSB, LAMP1, CTSZ, K7E8Q0_ORNAN, CTSF
Mixed, incl. Papain family cysteine protease, and Cathepsin C exclusion domain: CTSD, CTSS, F7ERY0_ORNAN, CTSZ, K7E8Q0_ORNAN, CTSF
Alveolar lamellar body, and Papain family cysteine protease: LOC100093369, F7DKQ8_ORNAN, F7BW04_ORNAN, F6VLA7_ORNAN, CTSC, NAPSA, F6YQG5_ORNAN
Peptidase C13 family, and Cathepsin propeptide inhibitor domain (I29): F7AQT3_ORNAN, LGMN, F6X5I7_ORNAN, CTSL, CST6
Cytosolic small ribosomal subunit, and TRASH domain: RPS3A, RPS4X, RPS21, RPL24, RPS13, RPL26L1, ARL6IP1, RPS19, RPS27L, RPS25
Mixed, incl. Granulin, and Regulation of synaptonemal complex assembly: F6YFN2_ORNAN, CXorf56, C5H15orf40, F7DVY8_ORNAN, KLHDC10, FBXO42, K7E722_ORNAN, K7E8J1_ORNAN, TMEM123, GRN
Granulin, and Citrate transport: F6YFN2_ORNAN, CXorf56, C5H15orf40, F7DVY8_ORNAN, GRN
